# Oxidative phosphorylation - Aurantivibrio plasticivorans 4NK60-0013
KEGG pathway aplv00190
Organism: Aurantivibrio plasticivorans 4NK60-0013 (Prokaryotes > Bacteria > other Gammaproteobacteria > Cellvibrionales)
Derived from the reference map by orthology, which does not show that the pathway is active here.
Only part of this genome's gene assignments is listed here.
Class: Metabolism > Energy metabolism

Genes:
- ccoO (NBRC116180_12810): cytochrome c oxidase cbb3-type subunit II [K00405]
- atpA (NBRC116180_38840): F-type H+/Na+-transporting ATPase subunit alpha [K02111; EC 7.1.2.2, 7.2.2.1]
- atpD (NBRC116180_38820): F-type H+/Na+-transporting ATPase subunit beta [K02112; EC 7.1.2.2, 7.2.2.1]
